16S rRNA modification in Paraconexibacter antarcticus 02-257

Genome GCF_024220175.1 (Actinomycetota); 9 of 16 orthologous groups present.

- RsmA, 16S rRNA A1518 and A1519 N6-dimethyltransferase RsmA/KsgA/DIM1 (COG0030; EC 2.1.1.182): NBH00_RS19135 (WP_254570176.1, 281 aa)
  adenosine(1518)/adenosine(1519) in 16S rRNA + 4 S-adenosyl-L-methionine = N(6)-dimethyladenosine(1518)/N(6)-dimethyladenosine(1519) in 16S rRNA + 4 S-adenosyl-L-homocysteine + 4 H(+)
- RsmB, 16S rRNA C967 or C1407 C5-methylase, RsmB/RsmF family (COG0144; EC 2.1.1.176): NBH00_RS17415 (WP_254569864.1, 433 aa)
  cytidine(967) in 16S rRNA + S-adenosyl-L-methionine = 5-methylcytidine(967) in 16S rRNA + S-adenosyl-L-homocysteine + H(+)
- RsmD, 16S rRNA G966 N2-methylase RsmD (COG0742; EC 2.1.1.171): NBH00_RS17305 (WP_254569844.1, 183 aa)
  guanosine(966) in 16S rRNA + S-adenosyl-L-methionine = N(2)-methylguanosine(966) in 16S rRNA + S-adenosyl-L-homocysteine + H(+)
- RsmG, 16S rRNA G527 N7-methylase RsmG (COG0357; EC 2.1.1.170): NBH00_RS25140 (WP_254571304.1, 235 aa)
  guanosine(527) in 16S rRNA + S-adenosyl-L-methionine = N(7)-methylguanosine(527) in 16S rRNA + S-adenosyl-L-homocysteine
- RmsH, 16S rRNA C1402 N4-methylase RsmH (COG0275; EC 2.1.1.199): NBH00_RS17630 (WP_254569907.1, 316 aa)
  cytidine(1402) in 16S rRNA + S-adenosyl-L-methionine = N(4)-methylcytidine(1402) in 16S rRNA + S-adenosyl-L-homocysteine + H(+)
- RsmI, 16S rRNA C1402 (ribose-2'-O) methylase RsmI (COG0313; EC 2.1.1.198): NBH00_RS19150 (WP_254570179.1, 275 aa)
  cytidine(1402) in 16S rRNA + S-adenosyl-L-methionine = 2'-O-methylcytidine(1402) in 16S rRNA + S-adenosyl-L-homocysteine + H(+)
- RimM, 16S rRNA maturation factor RimM (COG0806): NBH00_RS17185 (WP_254569821.1, 171 aa)
- RsuA, 16S rRNA U516 or 23S rRNA U2605 pseudouridylate synthase RsuA (COG1187; EC 5.4.99.19): NBH00_RS17485 (WP_254569878.1, 235 aa)
  uridine(516) in 16S rRNA = pseudouridine(516) in 16S rRNA
- YbeY, 16S rRNA maturation RNase YbeY (COG0319): NBH00_RS13765 (WP_254569166.1, 128 aa)
Not found in this genome: RsmC (COG2813), RsmE (COG1385), IMP4 (COG2136), Nop10 (COG2260), Tsr3 (COG2042), GAR1 (COG3277), RlmE (COG0293)
